A KEGG organism pathway
Organism: Myotis daubentonii (Daubenton's bat) (Eukaryotes > Animals > Mammals > Chiroptera)
The steps and any description are KEGG's general ones. This genome's genes are matched to them by orthology.

[Genes]
FUT8 (132233137): (RefSeq) alpha-(1,6)-fucosyltransferase isoform X1 [K00717; EC 2.4.1.68]
B3GNT2 (132213322): (RefSeq) N-acetyllactosaminide beta-1,3-N-acetylglucosaminyltransferase 2 [K00741; EC 2.4.1.149]
ST3GAL1 (132219766): (RefSeq) CMP-N-acetylneuraminate-beta-galactosamide- alpha-2,3-sialyltransferase 1 [K00780; EC 2.4.3.2, 2.4.3.4]
ST3GAL3 (132231191): (RefSeq) CMP-N-acetylneuraminate-beta-1,4-galactoside alpha-2,3-sialyltransferase isoform X1 [K00781; EC 2.4.3.6]
CHST1 (132241231): (RefSeq) carbohydrate sulfotransferase 1 [K01022; EC 2.8.2.21]
ST3GAL2 (132217359): (RefSeq) CMP-N-acetylneuraminate-beta-galactosamide- alpha-2,3-sialyltransferase 2 [K03368; EC 2.4.3.2, 2.4.3.4]
CHST2 (132230579): (RefSeq) carbohydrate sulfotransferase 2 [K04745; EC 2.8.2.-]
CHST4 (132217384): (RefSeq) carbohydrate sulfotransferase 4 isoform X1 [K04746; EC 2.8.2.-]
B4GALT1 (132212063): (RefSeq) beta-1,4-galactosyltransferase 1 [K07966; EC 2.4.1.22, 2.4.1.90, 2.4.1.38, 2.4.1.-]
B4GALT2 (132231186): (RefSeq) beta-1,4-galactosyltransferase 2 [K07967; EC 2.4.1.22, 2.4.1.90, 2.4.1.38, 2.4.1.-]
132216235: beta-1,4-galactosyltransferase 3-like [K07968; EC 2.4.1.90, 2.4.1.38, 2.4.1.-]
B4GALT3 (132221351): (RefSeq) beta-1,4-galactosyltransferase 3 isoform X1 [K07968; EC 2.4.1.90, 2.4.1.38, 2.4.1.-]
B4GALT4 (132230391): (RefSeq) beta-1,4-galactosyltransferase 4 [K07969; EC 2.4.1.90, 2.4.1.275, 2.4.1.-]
B3GNT7 (132238342): (RefSeq) UDP-GlcNAc:betaGal beta-1,3-N-acetylglucosaminyltransferase 7 [K09664; EC 2.4.1.-]
132217319: carbohydrate sulfotransferase 6 [K09671; EC 2.8.2.-]

The pathway described above: Glycosaminoglycan biosynthesis - keratan sulfate - Myotis daubentonii (Daubenton's bat)
KEGG pathway mdt00533
Class: Metabolism > Glycan biosynthesis and metabolism
